# RNA polymerase - Schizosaccharomyces pombe (fission yeast)
KEGG pathway spo03020
Organism: Schizosaccharomyces pombe (fission yeast) (Eukaryotes > Fungi > Ascomycetes > Schizosaccharomycetes)
Genes are placed on KEGG's reference pathway by orthology. The organism may not use every step.
Class: Genetic Information Processing > Transcription

## Genes
  rpb2 (2541446): RNA polymerase II complex subunit Rpb2 [K03010; EC 2.7.7.6]
  rpb1 (2540292): RNA polymerase II large subunit Rpb1 [K03006; EC 2.7.7.6]
  rpb3 (2538816): RNA polymerase II subunit 3 [K03011]
  rpb11 (2543112): RNA polymerase II complex subunit Rpb11 [K03008]
  rpb4 (2541011): DNA-directed RNA polymerase II complex subunit Rpb4 [K03012]
  rpb7 (2542097): DNA-directed RNA polymerase complex II subunit Rpb7 [K03015]
  rpb9 (2541470): DNA-directed RNA polymerase II complex subunit Rpb9 [K03017]
  rpc2 (2543393): DNA-directed RNA polymerase III complex subunit Rpc2 [K03021; EC 2.7.7.6]
  rpc1 (2541094): putative DNA-directed RNA polymerase III complex large subunit Rpc1 [K03018; EC 2.7.7.6]
  rpc19 (2542799): DNA-directed RNA polymerase I and III subunit Rpc19 [K03020]
  rpc40 (2539663): DNA-directed RNA polymerase I and III subunit Rpc40 [K03027]
  rpc82 (2543417): putative DNA-directed RNA polymerase III complex subunit Rpc82 [K03023]
  rpc53 (2538851): putative DNA-directed RNA polymerase III complex subunit Rpc53 [K03026]
  rpc37 (2538885): putative DNA-directed RNA polymerase III complex subunit Rpc37 [K14721]
  rpc34 (2538992): putative DNA-directed RNA polymerase III complex subunit Rpc34 [K03025]
  rpc31 (2541197): DNA-directed RNA polymerase III complex subunit Rpc31 [K03024]
  rpc25 (2540510): DNA-directed RNA polymerase III complex subunit Rpc25 [K03022]
  rpc17 (2543653): DNA-directed RNA polymerase III complex subunit Rpc17 [K25304]
  rpc11 (2541521): DNA-directed RNA polymerase III complex subunit Rpc11 [K03019]
  rpa2 (2541280): DNA-directed RNA polymerase I complex subunit Rpa2 [K03002; EC 2.7.7.6]
  nuc1 (2540873): DNA-directed RNA polymerase I complex large subunit Nuc1 [K02999; EC 2.7.7.6]
  rpa12 (2538906): DNA-directed RNA polymerase complex I subunit Rpa12 [K03000]
  rpa43 (2540989): DNA-directed RNA polymerase I complex subunit Rpa43 [K03004]
  rpa49 (2541914): putative DNA-directed RNA polymerase I complex subunit Rpa49 [K03005]
  rpb5 (2541910): DNA-directed RNA polymerase subunit Rpb5 [K03013]
  rpb6 (2539083): DNA-directed RNA polymerase subunit Rpb6 [K03014]
  rpb8 (2539794): DNA-directed RNA polymerase subunit Rpb8 [K03016]
  rpc10 (2540793): DNA-directed RNA polymerase subunit Rpc10 [K03009]
  rpb10 (2542233): DNA-directed RNA polymerase subunit Rpb10 [K03007]
